Organism: Elaeis guineensis
Source: OilpalmCyc enzyme list, placed on PMN pathways by enzyme name (computationally predicted pathway/genome database)

Reaction steps:
1. ATP + L-aspartate + L-glutamine + H2O => AMP + diphosphate + L-asparagine + L-glutamate + H+ (EC 6.3.5.4)
   enzyme: L-aspartate:L-glutamine amido-ligase (AMP-forming), encoded by p5.00_sc00121_p0029, p5.00_sc00151_p0050, p5.00_sc00002_p0342, p5.00_sc00339_p0003, p5.00_sc00003_p0192, p5.00_sc00435_p0005

Genes (6): p5.00_sc00121_p0029, p5.00_sc00151_p0050, p5.00_sc00002_p0342, p5.00_sc00339_p0003, p5.00_sc00003_p0192, p5.00_sc00435_p0005

Pathway name: L-asparagine biosynthesis I

Identifier: ASPARAGINE-BIOSYNTHESIS
Pathway class: L-asparagine Biosynthesis
Part of: superpathway of L-asparagine biosynthesis
Linked pathways: L-aspartate -> L-aspartate biosynthesis
Evidence in the reference record: experimental

Summary (from the reference record of this pathway):
In addition to be a building block for protein synthesis, asparagine, along with glutamate, glutamine, and aspartate are used to transport nitrogen through out the plant, and they represent 70% total free amino acids in Arabidopsis. Nitrogen is first assimilated from the soil into glutamine and glutamate via glutamine synthetase and glutamate synthase, and later into aspartate and asparagine via aspartate aminotransferase and asparagine synthetase. There are six genes in Arabidopsis that encode aspartate aminotransferase, two for the cytosolic isoform (ASP2 and ASP4), two (ASP5 and AtAAT) for the chloroplast, one (ASP1) for mitochondrial, and one (ASP3) for peroxisomal. ASP2 encodes the major cytosolic isoform. It is responsible for synthesizing the bulk of aspartate in the light, which supplies the precursor for asparagine synthesis in the dark[PMID 12068109]. The chloroplast, mitochondrial and peroxisomal isoforms, along with malate dehydrogenase, are predicted to be involved in shuttling reducing powers (NADH) between subcellular compartments via the malate-aspartate shuttle[PMID 16623902]. There are three genes in Arabidopsis encoding asparagine synthetase. ASN1 and ASN2 are the predominantly expressed genes, and they are mainly detected in the shoots. ASN1 is indicated to be involved in asparagine synthesis in the dark, for nitrogen storage and transport. ASN2 is predicted to be involved in asparagine synthesis in the light, for protein biosynthesis, or for ammonia detoxification under ammonia rich conditions[PMID 9881155].
